MapMan bin: RNA homeostasis > mRNA stress granule formation > regulatory factor *(RBP47)
Species: Solanum tuberosum
Database: MapMan bin assignment (Mercator4 v7, UniTato)
Identifier: 16.7.3
Parent bin: RNA homeostasis > mRNA stress granule formation

Genes assigned to this bin (3):
- Soltu.DM.01G048060
- Soltu.DM.10G015390
- Soltu.DM.04G034220
